MapMan bin: Protein biosynthesis > organelle machinery > plastidial ribosome > large ribosomal subunit proteome > component psRPL35
Species: Prasinoderma coloniale
Database: MapMan bin assignment (PLAZA 5.0)
Identifier: 17.7.2.1.30
Parent bin: Protein biosynthesis > organelle machinery > plastidial ribosome > large ribosomal subunit proteome

Genes assigned to this bin (1):
- PRCOL_00001020
